Trehalose biosynthesis in Pseudomonas tritici

Class: Glycan biosynthesis. Proteins placed by automatic annotation (unreviewed entries).

Other members. Genes: treZ (HU722_0015950, A0A8H9YWR2)
